Organism: Rhodoplanes elegans. Proteins placed by automatic annotation (unreviewed entries).

Member: enoyl-[acyl-carrier-protein] reductase (NADH) (EC 1.3.1.9). Genes: CH338_23875 (A0A327K4K1), CH338_18910 (A0A327KCA4), CH338_12340 (A0A327KKC0), CH338_05640 (A0A327KTA7)
  a 2,3-saturated acyl-[ACP] + NAD(+) = a (2E)-enoyl-[ACP] + NADH + H(+) [RHEA:10240]
Member: beta-ketoacyl-[acyl-carrier-protein] synthase III (EC 2.3.1.180). Genes: fabH (CH338_10115, A0A327KNQ2)
  malonyl-[ACP] + acetyl-CoA + H(+) = 3-oxobutanoyl-[ACP] + CO2 + CoA [RHEA:12080]
Member: 3-hydroxyacyl-[acyl-carrier-protein] dehydratase (EC 4.2.1.59); trans-2-decenoyl-[acyl-carrier-protein] isomerase (EC 5.3.3.14). Genes: fabA (CH338_05650, A0A327KQT3)
  a (3R)-hydroxyacyl-[ACP] = a (2E)-enoyl-[ACP] + H2O [RHEA:13097]
  (3R)-hydroxydecanoyl-[ACP] = (2E)-decenoyl-[ACP] + H2O [RHEA:41860]
  (2E)-decenoyl-[ACP] = (3Z)-decenoyl-[ACP] [RHEA:23568]
Member: 3-oxoacyl-[acyl-carrier-protein] reductase (EC 1.1.1.100). Genes: CH338_19145 (A0A327KBM6)
  a (3R)-hydroxyacyl-[ACP] + NADP(+) = a 3-oxoacyl-[ACP] + NADPH + H(+) [RHEA:17397]
Member: beta-ketoacyl-[acyl-carrier-protein] synthase I (EC 2.3.1.41); beta-ketoacyl-[acyl-carrier-protein] synthase II (EC 2.3.1.179). Genes: fabF (CH338_19155, A0A327KBY8)
  a fatty acyl-[ACP] + malonyl-[ACP] + H(+) = a 3-oxoacyl-[ACP] + holo-[ACP] + CO2 [RHEA:22836]
  (9Z)-hexadecenoyl-[ACP] + malonyl-[ACP] + H(+) = 3-oxo-(11Z)-octadecenoyl-[ACP] + holo-[ACP] + CO2 [RHEA:55040]
Other members. Genes: acpP (CH338_19150, A0A327KCV6), accB (CH338_14755, A0A327KHC0)

Pathway: fatty acid biosynthesis (lipid metabolism) in Rhodoplanes elegans.
